Thiamine metabolism - Kosakonia sacchari
KEGG pathway ksa00730
Organism: Kosakonia sacchari (Prokaryotes > Bacteria > Enterobacteria > Kosakonia)
Projected from a reference pathway through KEGG orthologs, so not all of it need apply to this organism.
Class: Metabolism > Metabolism of cofactors and vitamins

Thiamine biosynthesis, prokaryotes, AIR (+ DXP/tyrosine) => TMP/TPP (module M00127, complete in this genome):
(1) Sulfur-carrier protein => Adenylyl-[sulfur-carrier protein]. Sulfur-carrier protein + ATP <=> Adenylyl-[sulfur-carrier protein] + Diphosphate (R07459, EC 2.7.7.73). Catalysed by sulfur carrier protein ThiS adenylyltransferase: C813_14120.
(2) Adenylyl-[sulfur-carrier protein] => Thiocarboxy-[sulfur-carrier protein]. [Enzyme]-S-sulfanylcysteine + Adenylyl-[sulfur-carrier protein] + Reduced acceptor <=> AMP + Thiocarboxy-[sulfur-carrier protein] + [Enzyme]-cysteine + Acceptor (R07461, EC 2.8.1.4). Catalysed by tRNA uracil 4-sulfurtransferase: C813_09930.
(3) New starting compound: L-Tyrosine => Iminoglycine. L-Tyrosine + S-Adenosyl-L-methionine + Reduced acceptor <=> Iminoglycine + 4-Cresol + 5'-Deoxyadenosine + L-Methionine + Acceptor (R10246, EC 4.1.99.19). Catalysed by 2-iminoacetate synthase: C813_14135.
(4) 1-Deoxy-D-xylulose 5-phosphate + Iminoglycine + Thiocarboxy-[sulfur-carrier protein] => 2-[(2R,5Z)-2-Carboxy-4-methylthiazol-5(2H)-ylidene]ethyl phosphate. 1-Deoxy-D-xylulose 5-phosphate + Iminoglycine + Thiocarboxy-[sulfur-carrier protein] <=> 2-[(2R,5Z)-2-Carboxy-4-methylthiazol-5(2H)-ylidene]ethyl phosphate + Sulfur-carrier protein + 2 H2O (R10247, EC 2.8.1.10). Catalysed by thiazole synthase: C813_14130.
(5) 2-[(2R,5Z)-2-Carboxy-4-methylthiazol-5(2H)-ylidene]ethyl phosphate => 2-(2-Carboxy-4-methylthiazol-5-yl)ethyl phosphate. Reaction R09977. No gene is listed for this step.
(6) New starting compound: Aminoimidazole ribotide => 4-Amino-2-methyl-5-(phosphooxymethyl)pyrimidine. Aminoimidazole ribotide + S-Adenosyl-L-methionine <=> 4-Amino-2-methyl-5-(phosphooxymethyl)pyrimidine + 5'-Deoxyadenosine + L-Methionine + Formate + CO (R03472, EC 4.1.99.17). Catalysed by phosphomethylpyrimidine synthase: C813_14110.
(7) 4-Amino-2-methyl-5-(phosphooxymethyl)pyrimidine => 4-Amino-5-hydroxymethyl-2-methylpyrimidine diphosphate. ATP + 4-Amino-2-methyl-5-(phosphooxymethyl)pyrimidine <=> ADP + 4-Amino-5-hydroxymethyl-2-methylpyrimidine diphosphate (R04509, EC 2.7.4.7). Catalysed by hydroxymethylpyrimidine/phosphomethylpyrimidine kinase: C813_23880.
(8) 4-Amino-5-hydroxymethyl-2-methylpyrimidine diphosphate + 2-(2-Carboxy-4-methylthiazol-5-yl)ethyl phosphate => Thiamin monophosphate. 4-Amino-5-hydroxymethyl-2-methylpyrimidine diphosphate + 2-(2-Carboxy-4-methylthiazol-5-yl)ethyl phosphate <=> Thiamin monophosphate + Diphosphate + CO2 (R10712, EC 2.5.1.3). Catalysed by thiamine-phosphate pyrophosphorylase: C813_14115.
(9) Thiamin monophosphate => Thiamin diphosphate. ATP + Thiamin monophosphate <=> ADP + Thiamin diphosphate (R00617, EC 2.7.4.16). Catalysed by thiamine-monophosphate kinase: C813_09960.

Thiamine salvage pathway, HMP/HET => TMP (module M00899, complete in this genome):
(1) 5-(2-Hydroxyethyl)-4-methylthiazole => 4-Methyl-5-(2-phosphooxyethyl)thiazole. ATP + 5-(2-Hydroxyethyl)-4-methylthiazole <=> ADP + 4-Methyl-5-(2-phosphooxyethyl)thiazole (R04448, EC 2.7.1.50). Catalysed by hydroxyethylthiazole kinase: C813_23875.
(2) New starting compound: 4-Amino-5-hydroxymethyl-2-methylpyrimidine => 4-Amino-2-methyl-5-(phosphooxymethyl)pyrimidine. ATP + 4-Amino-5-hydroxymethyl-2-methylpyrimidine <=> ADP + 4-Amino-2-methyl-5-(phosphooxymethyl)pyrimidine (R03471, EC 2.7.1.49). Catalysed by hydroxymethylpyrimidine/phosphomethylpyrimidine kinase: C813_23880.
(3) 4-Amino-2-methyl-5-(phosphooxymethyl)pyrimidine => 4-Amino-5-hydroxymethyl-2-methylpyrimidine diphosphate. Reaction R04509 (C813_23880), as in step 7 of module M00127.
(4) 4-Amino-5-hydroxymethyl-2-methylpyrimidine diphosphate + 4-Methyl-5-(2-phosphooxyethyl)thiazole => Thiamin monophosphate. 4-Amino-5-hydroxymethyl-2-methylpyrimidine diphosphate + 4-Methyl-5-(2-phosphooxyethyl)thiazole <=> Diphosphate + Thiamin monophosphate (R03223, EC 2.5.1.3). Catalysed by thiamine-phosphate pyrophosphorylase: C813_14115.

Further reactions:
  Thiamin monophosphate => Thiamine. Thiamin monophosphate + H2O <=> Thiamine + Orthophosphate (R02135, EC 3.1.3.1, 3.1.3.100). Catalysed by alkaline phosphatase: C813_10180; ribosome biogenesis GTPase / thiamine phosphate phosphatase: C813_13000.
  Thiamin diphosphate => Thiamin monophosphate. Thiamin diphosphate + H2O <=> Thiamin monophosphate + Orthophosphate (R00615, EC 3.6.1.-). Catalysed by ribosome biogenesis GTPase / thiamine phosphate phosphatase: C813_13000.
  Thiamin diphosphate => Thiamin triphosphate. Thiamin diphosphate + ADP <=> Thiamin triphosphate + AMP (R11319, EC 2.7.4.3). Catalysed by adenylate kinase: C813_09515.
  Thiamine => Thiamin monophosphate. ATP + Thiamine <=> ADP + Thiamin monophosphate (R02134, EC 2.7.1.89). Catalysed by thiamine kinase: C813_05520.
  D-Glyceraldehyde 3-phosphate + Pyruvate => 1-Deoxy-D-xylulose 5-phosphate. Pyruvate + D-Glyceraldehyde 3-phosphate <=> 1-Deoxy-D-xylulose 5-phosphate + CO2 (R05636, EC 2.2.1.7). Catalysed by 1-deoxy-D-xylulose-5-phosphate synthase: C813_09945.
  [Enzyme]-cysteine + L-Cysteine => [Enzyme]-S-sulfanylcysteine. [Enzyme]-cysteine + L-Cysteine <=> [Enzyme]-S-sulfanylcysteine + L-Alanine (R07460, EC 2.8.1.7). Catalysed by cysteine desulfurase: C813_21945, C813_24560.

Modules complete in this genome:
  Thiamine biosynthesis, prokaryotes, AIR (+ DXP/tyrosine) => TMP/TPP (M00127)
  Thiamine salvage pathway, HMP/HET => TMP (M00899)
